CTP biosynthesis via de novo pathway in Flavobacterium kingsejongi

Class: Pyrimidine metabolism. Proteins placed by automatic annotation (unreviewed entries).

Sub-pathway: UDP from UMP (UMPK route)
Step 1 of 1: UMP kinase (EC 2.7.4.22). Genes: pyrH (FK004_06695, A0A2S1LU91)
  UMP + ATP = UDP + ADP [RHEA:24400]

Sub-pathway: CTP from UDP
Step 2 of 2: CTP synthase (glutamine hydrolyzing) (EC 6.3.4.2). Genes: pyrG (FK004_10625, A0A2S1LPG8)
  UTP + L-glutamine + ATP + H2O = CTP + L-glutamate + ADP + phosphate + 2 H(+) [RHEA:26426]
  L-glutamine + H2O = L-glutamate + NH4(+) [RHEA:15889]
  UTP + NH4(+) + ATP = CTP + ADP + phosphate + 2 H(+) [RHEA:16597]
